1,4-dihydroxy-2-naphthoate biosynthesis in Anatilimnocola aggregata

Class: Quinol/quinone metabolism. Proteins placed by automatic annotation (unreviewed entries).

Other members. Genes: menC (ETAA8_07810, A0A517Y646)
